Spermidine biosynthesis in Faecalibacterium duncaniae

Class: Amine and polyamine biosynthesis. Proteins placed by automatic annotation (unreviewed entries).

Sub-pathway: spermidine from putrescine
Step 1 of 1: spermidine synthase (EC 2.5.1.16). Genes: speE (FAEPRAA2165_01731, C7H606)
  S-adenosyl 3-(methylsulfanyl)propylamine + putrescine = S-methyl-5'-thioadenosine + spermidine + H(+) [RHEA:12721]
